# Fatty acid degradation - Borrelia coriaceae
KEGG pathway bcoi00071
Organism: Borrelia coriaceae (Prokaryotes > Bacteria > Spirochaetota > Borrelia)
The steps and any description are KEGG's general ones. This genome's genes are matched to them by orthology.
Only part of this genome's gene assignments is listed here.
Class: Metabolism > Lipid metabolism

[Reactions]
- 3-Oxohexanoyl-CoA <=> Butanoyl-CoA + Acetyl-CoA. Acetyl-CoA + Butanoyl-CoA <=> CoA + 3-Oxohexanoyl-CoA (R01177, EC 2.3.1.9). Catalysed by acetyl-CoA C-acetyltransferase: bcCo53_000107.
- Acetoacetyl-CoA <=> Acetyl-CoA. 2 Acetyl-CoA <=> CoA + Acetoacetyl-CoA (R00238, EC 2.3.1.9). Catalysed by acetyl-CoA C-acetyltransferase: bcCo53_000107.
- Hexadecanoic acid <=> Palmitoyl-CoA. ATP + Hexadecanoic acid + CoA <=> AMP + Palmitoyl-CoA + Diphosphate (R01280, EC 6.2.1.3). Catalysed by long-chain-fatty-acid---CoA ligase: bcCo53_000135, bcCo53_000589.

[Modules complete in this genome]
- beta-Oxidation, acyl-CoA synthesis (M00086)
